Organism: Amphiplicatus metriothermophilus. Proteins placed by automatic annotation (unreviewed entries).

Member: glucose-6-phosphate isomerase (EC 5.3.1.9). Genes: pgi (SAMN06297382_0134, A0A239PIK7)
  alpha-D-glucose 6-phosphate = beta-D-fructose 6-phosphate [RHEA:11816]
Member: triose-phosphate isomerase (EC 5.3.1.1). Genes: tpiA (SAMN06297382_2928, A0A239Q0T3)
  D-glyceraldehyde 3-phosphate = dihydroxyacetone phosphate [RHEA:18585]
Member: phosphoenolpyruvate carboxykinase (ATP) (EC 4.1.1.49). Genes: pckA (SAMN06297382_0415, A0A239PJF2)
  oxaloacetate + ATP = phosphoenolpyruvate + ADP + CO2 [RHEA:18617]

Pathway: gluconeogenesis (carbohydrate biosynthesis) in Amphiplicatus metriothermophilus.
